# Ubiquinone and other terpenoid-quinone biosynthesis - Nocardioides dongxiaopingii
KEGG pathway noo00130
Organism: Nocardioides dongxiaopingii (Prokaryotes > Bacteria > Actinomycetota > Nocardioides)
Projected from a reference pathway through KEGG orthologs, so not all of it need apply to this organism.
Class: Metabolism > Metabolism of cofactors and vitamins

[Menaquinone biosynthesis, chorismate (+ polyprenyl-PP) => menaquinol (module M00116, partly present)]
Step 1: Chorismate <=> Isochorismate (R01717, EC 5.4.4.2). Catalysed by menaquinone-specific isochorismate synthase: FE634_03695.
Step 2: Isochorismate => 2-Succinyl-5-enolpyruvyl-6-hydroxy-3-cyclohexene-1-carboxylate. Isochorismate + 2-Oxoglutarate <=> 2-Succinyl-5-enolpyruvyl-6-hydroxy-3-cyclohexene-1-carboxylate + CO2 (R08165, EC 2.2.1.9). Catalysed by 2-succinyl-5-enolpyruvyl-6-hydroxy-3-cyclohexene-1-carboxylate synthase: menD (FE634_03660).
Step 3: 2-Succinyl-5-enolpyruvyl-6-hydroxy-3-cyclohexene-1-carboxylate => (1R,6R)-6-Hydroxy-2-succinylcyclohexa-2,4-diene-1-carboxylate. Reaction R08166. No gene is listed for this step.
Step 4: (1R,6R)-6-Hydroxy-2-succinylcyclohexa-2,4-diene-1-carboxylate => 2-Succinylbenzoate. 2-Succinylbenzoate + H2O <=> (1R,6R)-6-Hydroxy-2-succinylcyclohexa-2,4-diene-1-carboxylate (R04031, EC 4.2.1.113). Catalysed by o-succinylbenzoate synthase: FE634_03655, menC (FE634_18455).
Step 5: 2-Succinylbenzoate => 2-Succinylbenzoyl-CoA. ATP + 2-Succinylbenzoate + CoA <=> AMP + Diphosphate + 2-Succinylbenzoyl-CoA (R04030, EC 6.2.1.26). Catalysed by o-succinylbenzoate---CoA ligase: FE634_03650.
Step 6: 2-Succinylbenzoyl-CoA <=> 1,4-Dihydroxy-2-naphthoyl-CoA. 2-Succinylbenzoyl-CoA <=> 1,4-Dihydroxy-2-naphthoyl-CoA + H2O (R07263, EC 4.1.3.36). Catalysed by naphthoate synthase: FE634_01470.
Step 7: 1,4-Dihydroxy-2-naphthoyl-CoA => 1,4-Dihydroxy-2-naphthoate. Reaction R07262. No gene is listed for this step.
Step 8: 1,4-Dihydroxy-2-naphthoate + all-trans-Polyprenyl diphosphate => Demethylmenaquinol. all-trans-Polyprenyl diphosphate + 1,4-Dihydroxy-2-naphthoate <=> Demethylmenaquinol + Diphosphate + CO2 (R10757, EC 2.5.1.74). Catalysed by 1,4-dihydroxy-2-naphthoate polyprenyltransferase: FE634_03645.
Step 9: Demethylmenaquinol => Menaquinol. Demethylmenaquinol + S-Adenosyl-L-methionine <=> Menaquinol + S-Adenosyl-L-homocysteine (R09736, EC 2.1.1.163). Catalysed by demethylmenaquinone methyltransferase / 2-methoxy-6-polyprenyl-1,4-benzoquinol methylase: FE634_03720.

[Further reactions]
- 2-Methoxy-6-all-trans-polyprenyl-1,4-benzoquinol => 5-Methoxy-2-methyl-3-(all-trans-polyprenyl)benzene-1,4-diol. S-Adenosyl-L-methionine + 2-Methoxy-6-all-trans-polyprenyl-1,4-benzoquinol <=> S-Adenosyl-L-homocysteine + 5-Methoxy-2-methyl-3-(all-trans-polyprenyl)benzene-1,4-diol (R09737, EC 2.1.1.201). Catalysed by demethylmenaquinone methyltransferase / 2-methoxy-6-polyprenyl-1,4-benzoquinol methylase: FE634_03720.
- 6-Amino-6-deoxyfutalosine => Futalosine. 6-Amino-6-deoxyfutalosine + H2O <=> Futalosine + Ammonia (R10695, EC 3.5.4.40). Catalysed by aminodeoxyfutalosine deaminase: FE634_05085.
- Phylloquinone => Phylloquinol. Phylloquinone + NADH + H+ <=> Phylloquinol + NAD+ (R03816, EC 1.6.5.2). Catalysed by NAD(P)H dehydrogenase (quinone): wrbA (FE634_05575); NAD(P)H dehydrogenase (quinone): FE634_03680, FE634_05995, FE634_16445.
- Menaquinone => Menaquinol. Menaquinone + H+ + NADH <=> Menaquinol + NAD+ (R02964, EC 1.6.5.2). Catalysed by NAD(P)H dehydrogenase (quinone): wrbA; NAD(P)H dehydrogenase (quinone): FE634_03680, FE634_05995, FE634_16445.
- 3-(4-Hydroxyphenyl)pyruvate => Homogentisate. 3-(4-Hydroxyphenyl)pyruvate + Oxygen <=> Homogentisate + CO2 (R02521, EC 1.13.11.27). Catalysed by 4-hydroxyphenylpyruvate dioxygenase: hppD (FE634_04800).
- 2-Polyprenyl-6-methoxy-1,4-benzoquinone + S-Adenosyl-L-methionine <=> 2-Polyprenyl-3-methyl-6-methoxy-1,4-benzoquinone + S-Adenosyl-L-homocysteine (R08774). Catalysed by demethylmenaquinone methyltransferase / 2-methoxy-6-polyprenyl-1,4-benzoquinol methylase: FE634_03720.
